A KEGG organism pathway
Organism: Yersinia ruckeri YRB (Prokaryotes > Bacteria > Enterobacteria > Yersinia)
Projected from a reference pathway through KEGG orthologs, so not all of it need apply to this organism.

[Genes]
- BD65_2577: lysM domain protein [K13735]
- BD65_343: yopJ Serine/Threonine acetyltransferase family protein [K08598]

Name of this pathway: Yersinia infection - Yersinia ruckeri YRB
KEGG pathway yru05135
Class: Human Diseases > Infectious disease: bacterial
